Pathway: Virion - Human immunodeficiency virus - Hippocampus comes (tiger tail seahorse)
KEGG pathway hcq03260
Organism: Hippocampus comes (tiger tail seahorse) (Eukaryotes > Animals > Fishes > other Teleostei)
Derived from the reference map by orthology, which does not show that the pathway is active here.
Class: Genetic Information Processing > Information processing in viruses

Genes
- 109512797: C-X-C chemokine receptor type 4-like [K04189]
- cxcr4 (109523409): C-X-C chemokine receptor type 4 [K04189]
- cd4-1 (109515260): uncharacterized protein LOC109515260 isoform X1 [K06454]
- 109507723: C-type lectin domain family 4 member M-like isoform X1 [K06563]
- 109513179: perlucin-like protein [K06563]
- 109527499: CD209 antigen-like isoform X1 [K06563]
